MapMan bin: Cell wall organisation > cell wall proteins > expansin activities > alpha-class expansin
Species: Zea mays
Database: MapMan bin assignment (PLAZA 5.0)
Identifier: 21.4.2.1
Parent bin: Cell wall organisation > cell wall proteins > expansin activities

Genes assigned to this bin (33):
LOC100191303, LOC100193290, LOC100272562, LOC100282193, LOC100282488, LOC100283615, LOC100284166, LOC100304340, LOC100381902, LOC100382480, LOC100382618, LOC103626949, LOC103626950, LOC103628978, LOC103628979, LOC103628987, LOC103628988, LOC103628990, LOC103628991, LOC103630843, LOC103631735, LOC103639572, LOC103639850, LOC103640286, LOC103643529,
LOC103643530, LOC103643531, LOC103643533, LOC103649941, LOC103649994, LOC109940309, LOC541904, LOC541905
